Organism: Dolosicoccus paucivorans. Proteins placed by automatic annotation (unreviewed entries).

Member: acyl phosphate:glycerol-3-phosphate acyltransferase (EC 2.3.1.275). Genes: plsY (CJ205_01030, A0A1G8J642)
  an acyl phosphate + sn-glycerol 3-phosphate = a 1-acyl-sn-glycero-3-phosphate + phosphate [RHEA:34075]
Member: phosphate acyltransferase (EC 2.3.1.274). Genes: plsX (CJ205_04600, A0A1G8M3A1)
  a fatty acyl-[ACP] + phosphate = an acyl phosphate + holo-[ACP] [RHEA:42292]

Pathway: phospholipid metabolism (lipid metabolism) in Dolosicoccus paucivorans.
